CDKL1: predicted functional interactions
Reactome functional interaction network. Organism: Homo sapiens.

CDKL1 has a predicted functional interaction (classifier score) with CDKL4 (0.96), NEK8 (0.89), PRKD3 (0.91), TBCK (0.89), TSSK1B (0.88), TSSK2 (0.89).